Multi-process regulation > phosphatidylinositol and inositol phosphate system > biosynthesis > inositol phosphate kinase activities > inositol pentakisphosphate kinase (IPK1)
Amborella trichopoda, MapMan bin assignment (PLAZA 5.0)

Identifier: 27.5.1.5.1
Parent bin: Multi-process regulation > phosphatidylinositol and inositol phosphate system > biosynthesis > inositol phosphate kinase activities

Genes assigned to this bin (1):
- ATR0568G131
